A KEGG organism pathway
Organism: Alistipes communis (Prokaryotes > Bacteria > Bacteroidota > Alistipes)
Derived from the reference map by orthology, which does not show that the pathway is active here.

Reaction sequence 1 (genes listed for only part of it)
(1) Propanoyl-CoA => (S)-Methylmalonyl-CoA. Reaction R01859. No gene is listed for this step.
(2) (S)-Methylmalonyl-CoA => (R)-Methylmalonyl-CoA. (R)-Methylmalonyl-CoA <=> (S)-Methylmalonyl-CoA (R02765, EC 5.1.99.1). Catalysed by methylmalonyl-CoA/ethylmalonyl-CoA epimerase: A5CBH24_21400.
(3) (R)-Methylmalonyl-CoA <=> Succinyl-CoA (R00833, EC 5.4.99.2). Catalysed by methylmalonyl-CoA mutase: A5CBH24_17500, A5CBH24_17510.

Further reactions
* (2S)-Ethylmalonyl-CoA <=> (2R)-Ethylmalonyl-CoA (R09979, EC 5.1.99.1). Catalysed by methylmalonyl-CoA/ethylmalonyl-CoA epimerase: A5CBH24_21400.
* 2-Phosphoglycolate => Glycolate. 2-Phosphoglycolate + H2O <=> Glycolate + Orthophosphate (R01334, EC 3.1.3.18). Catalysed by phosphoglycolate phosphatase: A5CBH24_06980, A5CBH24_14720.
* Hydrogen peroxide => Oxygen. 2 Hydrogen peroxide <=> Oxygen + 2 H2O (R00009, EC 1.11.1.6). Catalysed by catalase: katA (A5CBH24_22880).
* Glycine => L-Serine. 5,10-Methylenetetrahydrofolate + Glycine + H2O <=> Tetrahydrofolate + L-Serine (R00945, EC 2.1.2.1). Catalysed by glycine hydroxymethyltransferase: glyA (A5CBH24_23460).
* Glycine => Ammonia. Glycine + Tetrahydrofolate + NAD+ <=> 5,10-Methylenetetrahydrofolate + Ammonia + CO2 + NADH + H+ (R01221, EC 1.4.1.27). Catalysed by glycine cleavage system P protein (glycine dehydrogenase): gcvP (A5CBH24_15470); dihydrolipoyl dehydrogenase: lpdA2 (A5CBH24_25070); glycine cleavage system T protein (aminomethyltransferase): gcvT (A5CBH24_08410); glycine cleavage system H protein: gcvH (A5CBH24_16280).
* (S)-Malate <=> Oxaloacetate. (S)-Malate + NAD+ <=> Oxaloacetate + NADH + H+ (R00342, EC 1.1.1.37). Catalysed by malate dehydrogenase: A5CBH24_13170.
* L-Glutamate => L-Glutamine. ATP + L-Glutamate + Ammonia <=> ADP + Orthophosphate + L-Glutamine (R00253, EC 6.3.1.2). Catalysed by glutamine synthetase: A5CBH24_17490.
* Ethylene glycol <=> Glycolaldehyde. Ethylene glycol + NAD+ <=> Glycolaldehyde + NADH + H+ (R01781, EC 1.1.1.77). Catalysed by lactaldehyde reductase: A5CBH24_07160.

The pathway described above: Glyoxylate and dicarboxylate metabolism - Alistipes communis
KEGG pathway acou00630
Class: Metabolism > Carbohydrate metabolism

Modules complete in this genome
* Glycine cleavage system (M00621)
